L-methionine biosynthesis via de novo pathway in Trichoderma reesei QM6a

Class: Amino-acid biosynthesis. Proteins placed by automatic annotation (unreviewed entries).

Sub-pathway: L-homoserine from L-aspartate
Step 2 of 3: aspartate-semialdehyde dehydrogenase (EC 1.2.1.11). Genes: TRIREDRAFT_122531 (G0RMN2)
  L-aspartate 4-semialdehyde + phosphate + NADP(+) = 4-phospho-L-aspartate + NADPH + H(+) [RHEA:24284]
Step 3 of 3: homoserine dehydrogenase (EC 1.1.1.3). Genes: TRIREDRAFT_122868 (G0RQ00)
  L-homoserine + NADP(+) = L-aspartate 4-semialdehyde + NADPH + H(+) [RHEA:15761]

Not placed at a step:
Other members. Genes: TRIREDRAFT_121820 (G0RJI7)
